Organism: Chlamydomonas eustigma. Proteins placed by automatic annotation (unreviewed entries).

Other members. Genes: CEUSTIGMA_g9459.t1 (A0A250XG31)

Pathway: isopentenyl diphosphate biosynthesis via mevalonate pathway (isoprenoid biosynthesis) in Chlamydomonas eustigma.
